L-isoleucine biosynthesis in Alysiella filiformis DSM 16848

Class: Amino-acid biosynthesis. Proteins placed by automatic annotation (unreviewed entries).

Sub-pathway: 2-oxobutanoate from L-threonine
Step 1 of 1: threonine ammonia-lyase (EC 4.3.1.19). Genes: ilvA (SAMN02746062_01340, A0A286ECK0)
  L-threonine = 2-oxobutanoate + NH4(+) [RHEA:22108]

Sub-pathway: L-isoleucine from 2-oxobutanoate
Step 1 of 4: acetolactate synthase (EC 2.2.1.6). Genes: SAMN02746062_00130 (A0A286E218), SAMN02746062_00129 (A0A286E226)
  2 pyruvate + H(+) = (2S)-2-acetolactate + CO2 [RHEA:25249]
Step 2 of 4: ketol-acid reductoisomerase (NADP(+)) (EC 1.1.1.86); ketol-acid reductoisomerase [NAD(P)(+)] (EC 1.1.1.383). Genes: ilvC (SAMN02746062_00460, A0A286E533)
  (2R)-2,3-dihydroxy-3-methylbutanoate + NADP(+) = (2S)-2-acetolactate + NADPH + H(+) [RHEA:22068]
  (2R,3R)-2,3-dihydroxy-3-methylpentanoate + NADP(+) = (S)-2-ethyl-2-hydroxy-3-oxobutanoate + NADPH + H(+) [RHEA:13493]
Step 3 of 4: dihydroxy-acid dehydratase (EC 4.2.1.9). Genes: ilvD (SAMN02746062_00527, A0A286E5G9)
  (2R)-2,3-dihydroxy-3-methylbutanoate = 3-methyl-2-oxobutanoate + H2O [RHEA:24809]
  (2R,3R)-2,3-dihydroxy-3-methylpentanoate = (S)-3-methyl-2-oxopentanoate + H2O [RHEA:27694]
Step 4 of 4: branched-chain-amino-acid transaminase (EC 2.6.1.42). Genes: ilvE (SAMN02746062_01266, A0A286EC32)
  L-leucine + 2-oxoglutarate = 4-methyl-2-oxopentanoate + L-glutamate [RHEA:18321]
  L-isoleucine + 2-oxoglutarate = (S)-3-methyl-2-oxopentanoate + L-glutamate [RHEA:24801]
  L-valine + 2-oxoglutarate = 3-methyl-2-oxobutanoate + L-glutamate [RHEA:24813]
